ecModel (Yeast-Species-GEMs, ec_Lachancea_thermotolerans_GEM): Reactions with no subsystem (part 18 of 20)
Organism: Lachancea thermotolerans
3504 reactions and 642 genes.

3065. 1-phosphatidyl-1D-myo-inositol 4-phosphate (1-16:0, 2-18:1) transport, cell envelope-cytoplasm (r_3628)
   1-phosphatidyl-1D-myo-inositol 4-phosphate (1-16:0, 2-18:1) [cell envelope] → 1-phosphatidyl-1D-myo-inositol 4-phosphate (1-16:0, 2-18:1) [cytoplasm]

3066. 1-phosphatidyl-1D-myo-inositol 4-phosphate (1-16:0, 2-18:1) transport, cell envelope-cytoplasm (reversible) (r_3628_REV)
   1-phosphatidyl-1D-myo-inositol 4-phosphate (1-16:0, 2-18:1) [cytoplasm] → 1-phosphatidyl-1D-myo-inositol 4-phosphate (1-16:0, 2-18:1) [cell envelope]

3067. 1-phosphatidyl-1D-myo-inositol 4-phosphate (1-16:0, 2-18:1) transport, cell envelope-ER membrane (r_3915)
   1-phosphatidyl-1D-myo-inositol 4-phosphate (1-16:0, 2-18:1) [cell envelope] → 1-phosphatidyl-1D-myo-inositol 4-phosphate (1-16:0, 2-18:1) [endoplasmic reticulum membrane]

3068. 1-phosphatidyl-1D-myo-inositol 4-phosphate (1-16:0, 2-18:1) transport, cell envelope-ER membrane (reversible) (r_3915_REV)
   1-phosphatidyl-1D-myo-inositol 4-phosphate (1-16:0, 2-18:1) [endoplasmic reticulum membrane] → 1-phosphatidyl-1D-myo-inositol 4-phosphate (1-16:0, 2-18:1) [cell envelope]

3069. 1-phosphatidyl-1D-myo-inositol 4-phosphate (1-16:1, 2-18:1) transport, cell envelope-cytoplasm (r_3629)
   1-phosphatidyl-1D-myo-inositol 4-phosphate (1-16:1, 2-18:1) [cell envelope] → 1-phosphatidyl-1D-myo-inositol 4-phosphate (1-16:1, 2-18:1) [cytoplasm]

3070. 1-phosphatidyl-1D-myo-inositol 4-phosphate (1-16:1, 2-18:1) transport, cell envelope-cytoplasm (reversible) (r_3629_REV)
   1-phosphatidyl-1D-myo-inositol 4-phosphate (1-16:1, 2-18:1) [cytoplasm] → 1-phosphatidyl-1D-myo-inositol 4-phosphate (1-16:1, 2-18:1) [cell envelope]

3071. 1-phosphatidyl-1D-myo-inositol 4-phosphate (1-16:1, 2-18:1) transport, cell envelope-ER membrane (r_3916)
   1-phosphatidyl-1D-myo-inositol 4-phosphate (1-16:1, 2-18:1) [cell envelope] → 1-phosphatidyl-1D-myo-inositol 4-phosphate (1-16:1, 2-18:1) [endoplasmic reticulum membrane]

3072. 1-phosphatidyl-1D-myo-inositol 4-phosphate (1-16:1, 2-18:1) transport, cell envelope-ER membrane (reversible) (r_3916_REV)
   1-phosphatidyl-1D-myo-inositol 4-phosphate (1-16:1, 2-18:1) [endoplasmic reticulum membrane] → 1-phosphatidyl-1D-myo-inositol 4-phosphate (1-16:1, 2-18:1) [cell envelope]

3073. 1-phosphatidyl-1D-myo-inositol 4-phosphate (1-18:0, 2-18:1) transport, cell envelope-cytoplasm (r_3630)
   1-phosphatidyl-1D-myo-inositol 4-phosphate (1-18:0, 2-18:1) [cell envelope] → 1-phosphatidyl-1D-myo-inositol 4-phosphate (1-18:0, 2-18:1) [cytoplasm]

3074. 1-phosphatidyl-1D-myo-inositol 4-phosphate (1-18:0, 2-18:1) transport, cell envelope-cytoplasm (reversible) (r_3630_REV)
   1-phosphatidyl-1D-myo-inositol 4-phosphate (1-18:0, 2-18:1) [cytoplasm] → 1-phosphatidyl-1D-myo-inositol 4-phosphate (1-18:0, 2-18:1) [cell envelope]

3075. 1-phosphatidyl-1D-myo-inositol 4-phosphate (1-18:0, 2-18:1) transport, cell envelope-ER membrane (r_3917)
   1-phosphatidyl-1D-myo-inositol 4-phosphate (1-18:0, 2-18:1) [cell envelope] → 1-phosphatidyl-1D-myo-inositol 4-phosphate (1-18:0, 2-18:1) [endoplasmic reticulum membrane]

3076. 1-phosphatidyl-1D-myo-inositol 4-phosphate (1-18:0, 2-18:1) transport, cell envelope-ER membrane (reversible) (r_3917_REV)
   1-phosphatidyl-1D-myo-inositol 4-phosphate (1-18:0, 2-18:1) [endoplasmic reticulum membrane] → 1-phosphatidyl-1D-myo-inositol 4-phosphate (1-18:0, 2-18:1) [cell envelope]

3077. 1-phosphatidyl-1D-myo-inositol 4-phosphate (1-18:1, 2-18:1) transport, cell envelope-cytoplasm (r_3631)
   1-phosphatidyl-1D-myo-inositol 4-phosphate (1-18:1, 2-18:1) [cell envelope] → 1-phosphatidyl-1D-myo-inositol 4-phosphate (1-18:1, 2-18:1) [cytoplasm]

3078. 1-phosphatidyl-1D-myo-inositol 4-phosphate (1-18:1, 2-18:1) transport, cell envelope-cytoplasm (reversible) (r_3631_REV)
   1-phosphatidyl-1D-myo-inositol 4-phosphate (1-18:1, 2-18:1) [cytoplasm] → 1-phosphatidyl-1D-myo-inositol 4-phosphate (1-18:1, 2-18:1) [cell envelope]

3079. 1-phosphatidyl-1D-myo-inositol 4-phosphate (1-18:1, 2-18:1) transport, cell envelope-ER membrane (r_3918)
   1-phosphatidyl-1D-myo-inositol 4-phosphate (1-18:1, 2-18:1) [cell envelope] → 1-phosphatidyl-1D-myo-inositol 4-phosphate (1-18:1, 2-18:1) [endoplasmic reticulum membrane]

3080. 1-phosphatidyl-1D-myo-inositol 4-phosphate (1-18:1, 2-18:1) transport, cell envelope-ER membrane (reversible) (r_3918_REV)
   1-phosphatidyl-1D-myo-inositol 4-phosphate (1-18:1, 2-18:1) [endoplasmic reticulum membrane] → 1-phosphatidyl-1D-myo-inositol 4-phosphate (1-18:1, 2-18:1) [cell envelope]

3081. 1-phosphatidyl-1D-myo-inositol 3,5-bisphosphate (1-16:0, 2-16:1) transport, vacuolar membrane-cytoplasm (r_3654)
   1-phosphatidyl-1D-myo-inositol 3,5-bisphosphate (1-16:0, 2-16:1) [vacuolar membrane] → 1-phosphatidyl-1D-myo-inositol 3,5-bisphosphate (1-16:0, 2-16:1) [cytoplasm]

3082. 1-phosphatidyl-1D-myo-inositol 3,5-bisphosphate (1-16:0, 2-16:1) transport, vacuolar membrane-cytoplasm (reversible) (r_3654_REV)
   1-phosphatidyl-1D-myo-inositol 3,5-bisphosphate (1-16:0, 2-16:1) [cytoplasm] → 1-phosphatidyl-1D-myo-inositol 3,5-bisphosphate (1-16:0, 2-16:1) [vacuolar membrane]

3083. 1-phosphatidyl-1D-myo-inositol 3,5-bisphosphate (1-16:0, 2-16:1) transport, vacuolar membrane-cell envelope (r_3949)
   1-phosphatidyl-1D-myo-inositol 3,5-bisphosphate (1-16:0, 2-16:1) [vacuolar membrane] → 1-phosphatidyl-1D-myo-inositol 3,5-bisphosphate (1-16:0, 2-16:1) [cell envelope]

3084. 1-phosphatidyl-1D-myo-inositol 3,5-bisphosphate (1-16:0, 2-16:1) transport, vacuolar membrane-cell envelope (reversible) (r_3949_REV)
   1-phosphatidyl-1D-myo-inositol 3,5-bisphosphate (1-16:0, 2-16:1) [cell envelope] → 1-phosphatidyl-1D-myo-inositol 3,5-bisphosphate (1-16:0, 2-16:1) [vacuolar membrane]

3085. 1-phosphatidyl-1D-myo-inositol 3,5-bisphosphate (1-16:1, 2-16:1) transport, vacuolar membrane-cytoplasm (r_3655)
   1-phosphatidyl-1D-myo-inositol 3,5-bisphosphate (1-16:1, 2-16:1) [vacuolar membrane] → 1-phosphatidyl-1D-myo-inositol 3,5-bisphosphate (1-16:1, 2-16:1) [cytoplasm]

3086. 1-phosphatidyl-1D-myo-inositol 3,5-bisphosphate (1-16:1, 2-16:1) transport, vacuolar membrane-cytoplasm (reversible) (r_3655_REV)
   1-phosphatidyl-1D-myo-inositol 3,5-bisphosphate (1-16:1, 2-16:1) [cytoplasm] → 1-phosphatidyl-1D-myo-inositol 3,5-bisphosphate (1-16:1, 2-16:1) [vacuolar membrane]

3087. 1-phosphatidyl-1D-myo-inositol 3,5-bisphosphate (1-16:1, 2-16:1) transport, vacuolar membrane-cell envelope (r_3950)
   1-phosphatidyl-1D-myo-inositol 3,5-bisphosphate (1-16:1, 2-16:1) [vacuolar membrane] → 1-phosphatidyl-1D-myo-inositol 3,5-bisphosphate (1-16:1, 2-16:1) [cell envelope]

3088. 1-phosphatidyl-1D-myo-inositol 3,5-bisphosphate (1-16:1, 2-16:1) transport, vacuolar membrane-cell envelope (reversible) (r_3950_REV)
   1-phosphatidyl-1D-myo-inositol 3,5-bisphosphate (1-16:1, 2-16:1) [cell envelope] → 1-phosphatidyl-1D-myo-inositol 3,5-bisphosphate (1-16:1, 2-16:1) [vacuolar membrane]

3089. 1-phosphatidyl-1D-myo-inositol 3,5-bisphosphate (1-18:0, 2-16:1) transport, vacuolar membrane-cytoplasm (r_3656)
   1-phosphatidyl-1D-myo-inositol 3,5-bisphosphate (1-18:0, 2-16:1) [vacuolar membrane] → 1-phosphatidyl-1D-myo-inositol 3,5-bisphosphate (1-18:0, 2-16:1) [cytoplasm]

3090. 1-phosphatidyl-1D-myo-inositol 3,5-bisphosphate (1-18:0, 2-16:1) transport, vacuolar membrane-cytoplasm (reversible) (r_3656_REV)
   1-phosphatidyl-1D-myo-inositol 3,5-bisphosphate (1-18:0, 2-16:1) [cytoplasm] → 1-phosphatidyl-1D-myo-inositol 3,5-bisphosphate (1-18:0, 2-16:1) [vacuolar membrane]

3091. 1-phosphatidyl-1D-myo-inositol 3,5-bisphosphate (1-18:0, 2-16:1) transport, vacuolar membrane-cell envelope (r_3951)
   1-phosphatidyl-1D-myo-inositol 3,5-bisphosphate (1-18:0, 2-16:1) [vacuolar membrane] → 1-phosphatidyl-1D-myo-inositol 3,5-bisphosphate (1-18:0, 2-16:1) [cell envelope]

3092. 1-phosphatidyl-1D-myo-inositol 3,5-bisphosphate (1-18:0, 2-16:1) transport, vacuolar membrane-cell envelope (reversible) (r_3951_REV)
   1-phosphatidyl-1D-myo-inositol 3,5-bisphosphate (1-18:0, 2-16:1) [cell envelope] → 1-phosphatidyl-1D-myo-inositol 3,5-bisphosphate (1-18:0, 2-16:1) [vacuolar membrane]

3093. 1-phosphatidyl-1D-myo-inositol 3,5-bisphosphate (1-18:1, 2-16:1) transport, vacuolar membrane-cytoplasm (r_3657)
   1-phosphatidyl-1D-myo-inositol 3,5-bisphosphate (1-18:1, 2-16:1) [vacuolar membrane] → 1-phosphatidyl-1D-myo-inositol 3,5-bisphosphate (1-18:1, 2-16:1) [cytoplasm]

3094. 1-phosphatidyl-1D-myo-inositol 3,5-bisphosphate (1-18:1, 2-16:1) transport, vacuolar membrane-cytoplasm (reversible) (r_3657_REV)
   1-phosphatidyl-1D-myo-inositol 3,5-bisphosphate (1-18:1, 2-16:1) [cytoplasm] → 1-phosphatidyl-1D-myo-inositol 3,5-bisphosphate (1-18:1, 2-16:1) [vacuolar membrane]

3095. 1-phosphatidyl-1D-myo-inositol 3,5-bisphosphate (1-18:1, 2-16:1) transport, vacuolar membrane-cell envelope (r_3952)
   1-phosphatidyl-1D-myo-inositol 3,5-bisphosphate (1-18:1, 2-16:1) [vacuolar membrane] → 1-phosphatidyl-1D-myo-inositol 3,5-bisphosphate (1-18:1, 2-16:1) [cell envelope]

3096. 1-phosphatidyl-1D-myo-inositol 3,5-bisphosphate (1-18:1, 2-16:1) transport, vacuolar membrane-cell envelope (reversible) (r_3952_REV)
   1-phosphatidyl-1D-myo-inositol 3,5-bisphosphate (1-18:1, 2-16:1) [cell envelope] → 1-phosphatidyl-1D-myo-inositol 3,5-bisphosphate (1-18:1, 2-16:1) [vacuolar membrane]

3097. 1-phosphatidyl-1D-myo-inositol 3,5-bisphosphate (1-16:0, 2-18:1) transport, vacuolar membrane-cytoplasm (r_3658)
   1-phosphatidyl-1D-myo-inositol 3,5-bisphosphate (1-16:0, 2-18:1) [vacuolar membrane] → 1-phosphatidyl-1D-myo-inositol 3,5-bisphosphate (1-16:0, 2-18:1) [cytoplasm]

3098. 1-phosphatidyl-1D-myo-inositol 3,5-bisphosphate (1-16:0, 2-18:1) transport, vacuolar membrane-cytoplasm (reversible) (r_3658_REV)
   1-phosphatidyl-1D-myo-inositol 3,5-bisphosphate (1-16:0, 2-18:1) [cytoplasm] → 1-phosphatidyl-1D-myo-inositol 3,5-bisphosphate (1-16:0, 2-18:1) [vacuolar membrane]

3099. 1-phosphatidyl-1D-myo-inositol 3,5-bisphosphate (1-16:0, 2-18:1) transport, vacuolar membrane-cell envelope (r_3953)
   1-phosphatidyl-1D-myo-inositol 3,5-bisphosphate (1-16:0, 2-18:1) [vacuolar membrane] → 1-phosphatidyl-1D-myo-inositol 3,5-bisphosphate (1-16:0, 2-18:1) [cell envelope]

3100. 1-phosphatidyl-1D-myo-inositol 3,5-bisphosphate (1-16:0, 2-18:1) transport, vacuolar membrane-cell envelope (reversible) (r_3953_REV)
   1-phosphatidyl-1D-myo-inositol 3,5-bisphosphate (1-16:0, 2-18:1) [cell envelope] → 1-phosphatidyl-1D-myo-inositol 3,5-bisphosphate (1-16:0, 2-18:1) [vacuolar membrane]

3101. 1-phosphatidyl-1D-myo-inositol 3,5-bisphosphate (1-16:1, 2-18:1) transport, vacuolar membrane-cytoplasm (r_3659)
   1-phosphatidyl-1D-myo-inositol 3,5-bisphosphate (1-16:1, 2-18:1) [vacuolar membrane] → 1-phosphatidyl-1D-myo-inositol 3,5-bisphosphate (1-16:1, 2-18:1) [cytoplasm]

3102. 1-phosphatidyl-1D-myo-inositol 3,5-bisphosphate (1-16:1, 2-18:1) transport, vacuolar membrane-cytoplasm (reversible) (r_3659_REV)
   1-phosphatidyl-1D-myo-inositol 3,5-bisphosphate (1-16:1, 2-18:1) [cytoplasm] → 1-phosphatidyl-1D-myo-inositol 3,5-bisphosphate (1-16:1, 2-18:1) [vacuolar membrane]

3103. 1-phosphatidyl-1D-myo-inositol 3,5-bisphosphate (1-16:1, 2-18:1) transport, vacuolar membrane-cell envelope (r_3954)
   1-phosphatidyl-1D-myo-inositol 3,5-bisphosphate (1-16:1, 2-18:1) [vacuolar membrane] → 1-phosphatidyl-1D-myo-inositol 3,5-bisphosphate (1-16:1, 2-18:1) [cell envelope]

3104. 1-phosphatidyl-1D-myo-inositol 3,5-bisphosphate (1-16:1, 2-18:1) transport, vacuolar membrane-cell envelope (reversible) (r_3954_REV)
   1-phosphatidyl-1D-myo-inositol 3,5-bisphosphate (1-16:1, 2-18:1) [cell envelope] → 1-phosphatidyl-1D-myo-inositol 3,5-bisphosphate (1-16:1, 2-18:1) [vacuolar membrane]

3105. 1-phosphatidyl-1D-myo-inositol 3,5-bisphosphate (1-18:0, 2-18:1) transport, vacuolar membrane-cytoplasm (r_3660)
   1-phosphatidyl-1D-myo-inositol 3,5-bisphosphate (1-18:0, 2-18:1) [vacuolar membrane] → 1-phosphatidyl-1D-myo-inositol 3,5-bisphosphate (1-18:0, 2-18:1) [cytoplasm]

3106. 1-phosphatidyl-1D-myo-inositol 3,5-bisphosphate (1-18:0, 2-18:1) transport, vacuolar membrane-cytoplasm (reversible) (r_3660_REV)
   1-phosphatidyl-1D-myo-inositol 3,5-bisphosphate (1-18:0, 2-18:1) [cytoplasm] → 1-phosphatidyl-1D-myo-inositol 3,5-bisphosphate (1-18:0, 2-18:1) [vacuolar membrane]

3107. 1-phosphatidyl-1D-myo-inositol 3,5-bisphosphate (1-18:0, 2-18:1) transport, vacuolar membrane-cell envelope (r_3955)
   1-phosphatidyl-1D-myo-inositol 3,5-bisphosphate (1-18:0, 2-18:1) [vacuolar membrane] → 1-phosphatidyl-1D-myo-inositol 3,5-bisphosphate (1-18:0, 2-18:1) [cell envelope]

3108. 1-phosphatidyl-1D-myo-inositol 3,5-bisphosphate (1-18:0, 2-18:1) transport, vacuolar membrane-cell envelope (reversible) (r_3955_REV)
   1-phosphatidyl-1D-myo-inositol 3,5-bisphosphate (1-18:0, 2-18:1) [cell envelope] → 1-phosphatidyl-1D-myo-inositol 3,5-bisphosphate (1-18:0, 2-18:1) [vacuolar membrane]

3109. 1-phosphatidyl-1D-myo-inositol 3,5-bisphosphate (1-18:1, 2-18:1) transport, vacuolar membrane-cytoplasm (r_3661)
   1-phosphatidyl-1D-myo-inositol 3,5-bisphosphate (1-18:1, 2-18:1) [vacuolar membrane] → 1-phosphatidyl-1D-myo-inositol 3,5-bisphosphate (1-18:1, 2-18:1) [cytoplasm]

3110. 1-phosphatidyl-1D-myo-inositol 3,5-bisphosphate (1-18:1, 2-18:1) transport, vacuolar membrane-cytoplasm (reversible) (r_3661_REV)
   1-phosphatidyl-1D-myo-inositol 3,5-bisphosphate (1-18:1, 2-18:1) [cytoplasm] → 1-phosphatidyl-1D-myo-inositol 3,5-bisphosphate (1-18:1, 2-18:1) [vacuolar membrane]

3111. 1-phosphatidyl-1D-myo-inositol 3,5-bisphosphate (1-18:1, 2-18:1) transport, vacuolar membrane-cell envelope (r_3956)
   1-phosphatidyl-1D-myo-inositol 3,5-bisphosphate (1-18:1, 2-18:1) [vacuolar membrane] → 1-phosphatidyl-1D-myo-inositol 3,5-bisphosphate (1-18:1, 2-18:1) [cell envelope]

3112. 1-phosphatidyl-1D-myo-inositol 3,5-bisphosphate (1-18:1, 2-18:1) transport, vacuolar membrane-cell envelope (reversible) (r_3956_REV)
   1-phosphatidyl-1D-myo-inositol 3,5-bisphosphate (1-18:1, 2-18:1) [cell envelope] → 1-phosphatidyl-1D-myo-inositol 3,5-bisphosphate (1-18:1, 2-18:1) [vacuolar membrane]

3113. TAG (1-16:0, 2-16:1, 3-16:0) transport, ER membrane-lipid particle (r_3685)
   triglyceride (1-16:0, 2-16:1, 3-16:0) [endoplasmic reticulum membrane] → triglyceride (1-16:0, 2-16:1, 3-16:0) [lipid particle]

3114. TAG (1-16:0, 2-16:1, 3-16:0) transport, ER membrane-lipid particle (reversible) (r_3685_REV)
   triglyceride (1-16:0, 2-16:1, 3-16:0) [lipid particle] → triglyceride (1-16:0, 2-16:1, 3-16:0) [endoplasmic reticulum membrane]

3115. TAG (1-16:0, 2-16:1, 3-16:1) transport, ER membrane-lipid particle (r_3686)
   triglyceride (1-16:0, 2-16:1, 3-16:1) [endoplasmic reticulum membrane] → triglyceride (1-16:0, 2-16:1, 3-16:1) [lipid particle]

3116. TAG (1-16:0, 2-16:1, 3-16:1) transport, ER membrane-lipid particle (reversible) (r_3686_REV)
   triglyceride (1-16:0, 2-16:1, 3-16:1) [lipid particle] → triglyceride (1-16:0, 2-16:1, 3-16:1) [endoplasmic reticulum membrane]

3117. TAG (1-16:0, 2-16:1, 3-18:0) transport, ER membrane-lipid particle (r_3687)
   triglyceride (1-16:0, 2-16:1, 3-18:0) [endoplasmic reticulum membrane] → triglyceride (1-16:0, 2-16:1, 3-18:0) [lipid particle]

3118. TAG (1-16:0, 2-16:1, 3-18:0) transport, ER membrane-lipid particle (reversible) (r_3687_REV)
   triglyceride (1-16:0, 2-16:1, 3-18:0) [lipid particle] → triglyceride (1-16:0, 2-16:1, 3-18:0) [endoplasmic reticulum membrane]

3119. TAG (1-16:0, 2-16:1, 3-18:1) transport, ER membrane-lipid particle (r_3688)
   triglyceride (1-16:0, 2-16:1, 3-18:1) [endoplasmic reticulum membrane] → triglyceride (1-16:0, 2-16:1, 3-18:1) [lipid particle]

3120. TAG (1-16:0, 2-16:1, 3-18:1) transport, ER membrane-lipid particle (reversible) (r_3688_REV)
   triglyceride (1-16:0, 2-16:1, 3-18:1) [lipid particle] → triglyceride (1-16:0, 2-16:1, 3-18:1) [endoplasmic reticulum membrane]

3121. TAG (1-16:1, 2-16:1, 3-16:0) transport, ER membrane-lipid particle (r_3689)
   triglyceride (1-16:1, 2-16:1, 3-16:0) [endoplasmic reticulum membrane] → triglyceride (1-16:1, 2-16:1, 3-16:0) [lipid particle]

3122. TAG (1-16:1, 2-16:1, 3-16:0) transport, ER membrane-lipid particle (reversible) (r_3689_REV)
   triglyceride (1-16:1, 2-16:1, 3-16:0) [lipid particle] → triglyceride (1-16:1, 2-16:1, 3-16:0) [endoplasmic reticulum membrane]

3123. TAG (1-16:1, 2-16:1, 3-16:1) transport, ER membrane-lipid particle (r_3690)
   triglyceride (1-16:1, 2-16:1, 3-16:1) [endoplasmic reticulum membrane] → triglyceride (1-16:1, 2-16:1, 3-16:1) [lipid particle]

3124. TAG (1-16:1, 2-16:1, 3-16:1) transport, ER membrane-lipid particle (reversible) (r_3690_REV)
   triglyceride (1-16:1, 2-16:1, 3-16:1) [lipid particle] → triglyceride (1-16:1, 2-16:1, 3-16:1) [endoplasmic reticulum membrane]

3125. TAG (1-16:1, 2-16:1, 3-18:0) transport, ER membrane-lipid particle (r_3691)
   triglyceride (1-16:1, 2-16:1, 3-18:0) [endoplasmic reticulum membrane] → triglyceride (1-16:1, 2-16:1, 3-18:0) [lipid particle]

3126. TAG (1-16:1, 2-16:1, 3-18:0) transport, ER membrane-lipid particle (reversible) (r_3691_REV)
   triglyceride (1-16:1, 2-16:1, 3-18:0) [lipid particle] → triglyceride (1-16:1, 2-16:1, 3-18:0) [endoplasmic reticulum membrane]

3127. TAG (1-16:1, 2-16:1, 3-18:1) transport, ER membrane-lipid particle (r_3692)
   triglyceride (1-16:1, 2-16:1, 3-18:1) [endoplasmic reticulum membrane] → triglyceride (1-16:1, 2-16:1, 3-18:1) [lipid particle]

3128. TAG (1-16:1, 2-16:1, 3-18:1) transport, ER membrane-lipid particle (reversible) (r_3692_REV)
   triglyceride (1-16:1, 2-16:1, 3-18:1) [lipid particle] → triglyceride (1-16:1, 2-16:1, 3-18:1) [endoplasmic reticulum membrane]

3129. TAG (1-18:0, 2-16:1, 3-16:0) transport, ER membrane-lipid particle (r_3693)
   triglyceride (1-18:0, 2-16:1, 3-16:0) [endoplasmic reticulum membrane] → triglyceride (1-18:0, 2-16:1, 3-16:0) [lipid particle]

3130. TAG (1-18:0, 2-16:1, 3-16:0) transport, ER membrane-lipid particle (reversible) (r_3693_REV)
   triglyceride (1-18:0, 2-16:1, 3-16:0) [lipid particle] → triglyceride (1-18:0, 2-16:1, 3-16:0) [endoplasmic reticulum membrane]

3131. TAG (1-18:0, 2-16:1, 3-16:1) transport, ER membrane-lipid particle (r_3694)
   triglyceride (1-18:0, 2-16:1, 3-16:1) [endoplasmic reticulum membrane] → triglyceride (1-18:0, 2-16:1, 3-16:1) [lipid particle]

3132. TAG (1-18:0, 2-16:1, 3-16:1) transport, ER membrane-lipid particle (reversible) (r_3694_REV)
   triglyceride (1-18:0, 2-16:1, 3-16:1) [lipid particle] → triglyceride (1-18:0, 2-16:1, 3-16:1) [endoplasmic reticulum membrane]

3133. TAG (1-18:0, 2-16:1, 3-18:0) transport, ER membrane-lipid particle (r_3695)
   triglyceride (1-18:0, 2-16:1, 3-18:0) [endoplasmic reticulum membrane] → triglyceride (1-18:0, 2-16:1, 3-18:0) [lipid particle]

3134. TAG (1-18:0, 2-16:1, 3-18:0) transport, ER membrane-lipid particle (reversible) (r_3695_REV)
   triglyceride (1-18:0, 2-16:1, 3-18:0) [lipid particle] → triglyceride (1-18:0, 2-16:1, 3-18:0) [endoplasmic reticulum membrane]

3135. TAG (1-18:0, 2-16:1, 3-18:1) transport, ER membrane-lipid particle (r_3696)
   triglyceride (1-18:0, 2-16:1, 3-18:1) [endoplasmic reticulum membrane] → triglyceride (1-18:0, 2-16:1, 3-18:1) [lipid particle]

3136. TAG (1-18:0, 2-16:1, 3-18:1) transport, ER membrane-lipid particle (reversible) (r_3696_REV)
   triglyceride (1-18:0, 2-16:1, 3-18:1) [lipid particle] → triglyceride (1-18:0, 2-16:1, 3-18:1) [endoplasmic reticulum membrane]

3137. TAG (1-18:1, 2-16:1, 3-16:0) transport, ER membrane-lipid particle (r_3697)
   triglyceride (1-18:1, 2-16:1, 3-16:0) [endoplasmic reticulum membrane] → triglyceride (1-18:1, 2-16:1, 3-16:0) [lipid particle]

3138. TAG (1-18:1, 2-16:1, 3-16:0) transport, ER membrane-lipid particle (reversible) (r_3697_REV)
   triglyceride (1-18:1, 2-16:1, 3-16:0) [lipid particle] → triglyceride (1-18:1, 2-16:1, 3-16:0) [endoplasmic reticulum membrane]

3139. TAG (1-18:1, 2-16:1, 3-16:1) transport, ER membrane-lipid particle (r_3698)
   triglyceride (1-18:1, 2-16:1, 3-16:1) [endoplasmic reticulum membrane] → triglyceride (1-18:1, 2-16:1, 3-16:1) [lipid particle]

3140. TAG (1-18:1, 2-16:1, 3-16:1) transport, ER membrane-lipid particle (reversible) (r_3698_REV)
   triglyceride (1-18:1, 2-16:1, 3-16:1) [lipid particle] → triglyceride (1-18:1, 2-16:1, 3-16:1) [endoplasmic reticulum membrane]

3141. TAG (1-18:1, 2-16:1, 3-18:0) transport, ER membrane-lipid particle (r_3699)
   triglyceride (1-18:1, 2-16:1, 3-18:0) [endoplasmic reticulum membrane] → triglyceride (1-18:1, 2-16:1, 3-18:0) [lipid particle]

3142. TAG (1-18:1, 2-16:1, 3-18:0) transport, ER membrane-lipid particle (reversible) (r_3699_REV)
   triglyceride (1-18:1, 2-16:1, 3-18:0) [lipid particle] → triglyceride (1-18:1, 2-16:1, 3-18:0) [endoplasmic reticulum membrane]

3143. TAG (1-18:1, 2-16:1, 3-18:1) transport, ER membrane-lipid particle (r_3700)
   triglyceride (1-18:1, 2-16:1, 3-18:1) [endoplasmic reticulum membrane] → triglyceride (1-18:1, 2-16:1, 3-18:1) [lipid particle]

3144. TAG (1-18:1, 2-16:1, 3-18:1) transport, ER membrane-lipid particle (reversible) (r_3700_REV)
   triglyceride (1-18:1, 2-16:1, 3-18:1) [lipid particle] → triglyceride (1-18:1, 2-16:1, 3-18:1) [endoplasmic reticulum membrane]

3145. TAG (1-16:0, 2-18:1, 3-16:0) transport, ER membrane-lipid particle (r_3701)
   triglyceride (1-16:0, 2-18:1, 3-16:0) [endoplasmic reticulum membrane] → triglyceride (1-16:0, 2-18:1, 3-16:0) [lipid particle]

3146. TAG (1-16:0, 2-18:1, 3-16:0) transport, ER membrane-lipid particle (reversible) (r_3701_REV)
   triglyceride (1-16:0, 2-18:1, 3-16:0) [lipid particle] → triglyceride (1-16:0, 2-18:1, 3-16:0) [endoplasmic reticulum membrane]

3147. TAG (1-16:0, 2-18:1, 3-16:1) transport, ER membrane-lipid particle (r_3702)
   triglyceride (1-16:0, 2-18:1, 3-16:1) [endoplasmic reticulum membrane] → triglyceride (1-16:0, 2-18:1, 3-16:1) [lipid particle]

3148. TAG (1-16:0, 2-18:1, 3-16:1) transport, ER membrane-lipid particle (reversible) (r_3702_REV)
   triglyceride (1-16:0, 2-18:1, 3-16:1) [lipid particle] → triglyceride (1-16:0, 2-18:1, 3-16:1) [endoplasmic reticulum membrane]

3149. TAG (1-16:0, 2-18:1, 3-18:0) transport, ER membrane-lipid particle (r_3703)
   triglyceride (1-16:0, 2-18:1, 3-18:0) [endoplasmic reticulum membrane] → triglyceride (1-16:0, 2-18:1, 3-18:0) [lipid particle]

3150. TAG (1-16:0, 2-18:1, 3-18:0) transport, ER membrane-lipid particle (reversible) (r_3703_REV)
   triglyceride (1-16:0, 2-18:1, 3-18:0) [lipid particle] → triglyceride (1-16:0, 2-18:1, 3-18:0) [endoplasmic reticulum membrane]

3151. TAG (1-16:0, 2-18:1, 3-18:1) transport, ER membrane-lipid particle (r_3704)
   triglyceride (1-16:0, 2-18:1, 3-18:1) [endoplasmic reticulum membrane] → triglyceride (1-16:0, 2-18:1, 3-18:1) [lipid particle]

3152. TAG (1-16:0, 2-18:1, 3-18:1) transport, ER membrane-lipid particle (reversible) (r_3704_REV)
   triglyceride (1-16:0, 2-18:1, 3-18:1) [lipid particle] → triglyceride (1-16:0, 2-18:1, 3-18:1) [endoplasmic reticulum membrane]

3153. TAG (1-16:1, 2-18:1, 3-16:0) transport, ER membrane-lipid particle (r_3705)
   triglyceride (1-16:1, 2-18:1, 3-16:0) [endoplasmic reticulum membrane] → triglyceride (1-16:1, 2-18:1, 3-16:0) [lipid particle]

3154. TAG (1-16:1, 2-18:1, 3-16:0) transport, ER membrane-lipid particle (reversible) (r_3705_REV)
   triglyceride (1-16:1, 2-18:1, 3-16:0) [lipid particle] → triglyceride (1-16:1, 2-18:1, 3-16:0) [endoplasmic reticulum membrane]

3155. TAG (1-16:1, 2-18:1, 3-16:1) transport, ER membrane-lipid particle (r_3706)
   triglyceride (1-16:1, 2-18:1, 3-16:1) [endoplasmic reticulum membrane] → triglyceride (1-16:1, 2-18:1, 3-16:1) [lipid particle]

3156. TAG (1-16:1, 2-18:1, 3-16:1) transport, ER membrane-lipid particle (reversible) (r_3706_REV)
   triglyceride (1-16:1, 2-18:1, 3-16:1) [lipid particle] → triglyceride (1-16:1, 2-18:1, 3-16:1) [endoplasmic reticulum membrane]

3157. TAG (1-16:1, 2-18:1, 3-18:0) transport, ER membrane-lipid particle (r_3707)
   triglyceride (1-16:1, 2-18:1, 3-18:0) [endoplasmic reticulum membrane] → triglyceride (1-16:1, 2-18:1, 3-18:0) [lipid particle]

3158. TAG (1-16:1, 2-18:1, 3-18:0) transport, ER membrane-lipid particle (reversible) (r_3707_REV)
   triglyceride (1-16:1, 2-18:1, 3-18:0) [lipid particle] → triglyceride (1-16:1, 2-18:1, 3-18:0) [endoplasmic reticulum membrane]

3159. TAG (1-16:1, 2-18:1, 3-18:1) transport, ER membrane-lipid particle (r_3708)
   triglyceride (1-16:1, 2-18:1, 3-18:1) [endoplasmic reticulum membrane] → triglyceride (1-16:1, 2-18:1, 3-18:1) [lipid particle]

3160. TAG (1-16:1, 2-18:1, 3-18:1) transport, ER membrane-lipid particle (reversible) (r_3708_REV)
   triglyceride (1-16:1, 2-18:1, 3-18:1) [lipid particle] → triglyceride (1-16:1, 2-18:1, 3-18:1) [endoplasmic reticulum membrane]

3161. TAG (1-18:0, 2-18:1, 3-16:0) transport, ER membrane-lipid particle (r_3709)
   triglyceride (1-18:0, 2-18:1, 3-16:0) [endoplasmic reticulum membrane] → triglyceride (1-18:0, 2-18:1, 3-16:0) [lipid particle]

3162. TAG (1-18:0, 2-18:1, 3-16:0) transport, ER membrane-lipid particle (reversible) (r_3709_REV)
   triglyceride (1-18:0, 2-18:1, 3-16:0) [lipid particle] → triglyceride (1-18:0, 2-18:1, 3-16:0) [endoplasmic reticulum membrane]

3163. TAG (1-18:0, 2-18:1, 3-16:1) transport, ER membrane-lipid particle (r_3710)
   triglyceride (1-18:0, 2-18:1, 3-16:1) [endoplasmic reticulum membrane] → triglyceride (1-18:0, 2-18:1, 3-16:1) [lipid particle]

3164. TAG (1-18:0, 2-18:1, 3-16:1) transport, ER membrane-lipid particle (reversible) (r_3710_REV)
   triglyceride (1-18:0, 2-18:1, 3-16:1) [lipid particle] → triglyceride (1-18:0, 2-18:1, 3-16:1) [endoplasmic reticulum membrane]

3165. TAG (1-18:0, 2-18:1, 3-18:0) transport, ER membrane-lipid particle (r_3711)
   triglyceride (1-18:0, 2-18:1, 3-18:0) [endoplasmic reticulum membrane] → triglyceride (1-18:0, 2-18:1, 3-18:0) [lipid particle]

3166. TAG (1-18:0, 2-18:1, 3-18:0) transport, ER membrane-lipid particle (reversible) (r_3711_REV)
   triglyceride (1-18:0, 2-18:1, 3-18:0) [lipid particle] → triglyceride (1-18:0, 2-18:1, 3-18:0) [endoplasmic reticulum membrane]

3167. TAG (1-18:0, 2-18:1, 3-18:1) transport, ER membrane-lipid particle (r_3712)
   triglyceride (1-18:0, 2-18:1, 3-18:1) [endoplasmic reticulum membrane] → triglyceride (1-18:0, 2-18:1, 3-18:1) [lipid particle]

3168. TAG (1-18:0, 2-18:1, 3-18:1) transport, ER membrane-lipid particle (reversible) (r_3712_REV)
   triglyceride (1-18:0, 2-18:1, 3-18:1) [lipid particle] → triglyceride (1-18:0, 2-18:1, 3-18:1) [endoplasmic reticulum membrane]

3169. TAG (1-18:1, 2-18:1, 3-16:0) transport, ER membrane-lipid particle (r_3713)
   triglyceride (1-18:1, 2-18:1, 3-16:0) [endoplasmic reticulum membrane] → triglyceride (1-18:1, 2-18:1, 3-16:0) [lipid particle]

3170. TAG (1-18:1, 2-18:1, 3-16:0) transport, ER membrane-lipid particle (reversible) (r_3713_REV)
   triglyceride (1-18:1, 2-18:1, 3-16:0) [lipid particle] → triglyceride (1-18:1, 2-18:1, 3-16:0) [endoplasmic reticulum membrane]

3171. TAG (1-18:1, 2-18:1, 3-16:1) transport, ER membrane-lipid particle (r_3714)
   triglyceride (1-18:1, 2-18:1, 3-16:1) [endoplasmic reticulum membrane] → triglyceride (1-18:1, 2-18:1, 3-16:1) [lipid particle]

3172. TAG (1-18:1, 2-18:1, 3-16:1) transport, ER membrane-lipid particle (reversible) (r_3714_REV)
   triglyceride (1-18:1, 2-18:1, 3-16:1) [lipid particle] → triglyceride (1-18:1, 2-18:1, 3-16:1) [endoplasmic reticulum membrane]

3173. TAG (1-18:1, 2-18:1, 3-18:0) transport, ER membrane-lipid particle (r_3715)
   triglyceride (1-18:1, 2-18:1, 3-18:0) [endoplasmic reticulum membrane] → triglyceride (1-18:1, 2-18:1, 3-18:0) [lipid particle]

3174. TAG (1-18:1, 2-18:1, 3-18:0) transport, ER membrane-lipid particle (reversible) (r_3715_REV)
   triglyceride (1-18:1, 2-18:1, 3-18:0) [lipid particle] → triglyceride (1-18:1, 2-18:1, 3-18:0) [endoplasmic reticulum membrane]

3175. TAG (1-18:1, 2-18:1, 3-18:1) transport, ER membrane-lipid particle (r_3716)
   triglyceride (1-18:1, 2-18:1, 3-18:1) [endoplasmic reticulum membrane] → triglyceride (1-18:1, 2-18:1, 3-18:1) [lipid particle]

3176. TAG (1-18:1, 2-18:1, 3-18:1) transport, ER membrane-lipid particle (reversible) (r_3716_REV)
   triglyceride (1-18:1, 2-18:1, 3-18:1) [lipid particle] → triglyceride (1-18:1, 2-18:1, 3-18:1) [endoplasmic reticulum membrane]

3177. ergosteryl palmitoleate transport, ER membrane-lipid particle (r_3721)
   ergosteryl palmitoleate [endoplasmic reticulum membrane] → ergosteryl palmitoleate [lipid particle]

3178. ergosteryl palmitoleate transport, ER membrane-lipid particle (reversible) (r_3721_REV)
   ergosteryl palmitoleate [lipid particle] → ergosteryl palmitoleate [endoplasmic reticulum membrane]

3179. ergosteryl oleate transport, ER membrane-lipid particle (r_3722)
   ergosteryl oleate [endoplasmic reticulum membrane] → ergosteryl oleate [lipid particle]

3180. ergosteryl oleate transport, ER membrane-lipid particle (reversible) (r_3722_REV)
   ergosteryl oleate [lipid particle] → ergosteryl oleate [endoplasmic reticulum membrane]

3181. episteryl palmitoleate transport, ER membrane-lipid particle (r_3723)
   episteryl palmitoleate [endoplasmic reticulum membrane] → episteryl palmitoleate [lipid particle]

3182. episteryl palmitoleate transport, ER membrane-lipid particle (reversible) (r_3723_REV)
   episteryl palmitoleate [lipid particle] → episteryl palmitoleate [endoplasmic reticulum membrane]

3183. episteryl oleate transport, ER membrane-lipid particle (r_3724)
   episteryl oleate [endoplasmic reticulum membrane] → episteryl oleate [lipid particle]

3184. episteryl oleate transport, ER membrane-lipid particle (reversible) (r_3724_REV)
   episteryl oleate [lipid particle] → episteryl oleate [endoplasmic reticulum membrane]

3185. fecosteryl palmitoleate transport, ER membrane-lipid particle (r_3725)
   fecosteryl palmitoleate [endoplasmic reticulum membrane] → fecosteryl palmitoleate [lipid particle]

3186. fecosteryl palmitoleate transport, ER membrane-lipid particle (reversible) (r_3725_REV)
   fecosteryl palmitoleate [lipid particle] → fecosteryl palmitoleate [endoplasmic reticulum membrane]

3187. fecosteryl oleate transport, ER membrane-lipid particle (r_3726)
   fecosteryl oleate [endoplasmic reticulum membrane] → fecosteryl oleate [lipid particle]

3188. fecosteryl oleate transport, ER membrane-lipid particle (reversible) (r_3726_REV)
   fecosteryl oleate [lipid particle] → fecosteryl oleate [endoplasmic reticulum membrane]

3189. lanosteryl palmitoleate transport, ER membrane-lipid particle (r_3727)
   lanosteryl palmitoleate [endoplasmic reticulum membrane] → lanosteryl palmitoleate [lipid particle]

3190. lanosteryl palmitoleate transport, ER membrane-lipid particle (reversible) (r_3727_REV)
   lanosteryl palmitoleate [lipid particle] → lanosteryl palmitoleate [endoplasmic reticulum membrane]

3191. lanosteryl oleate transport, ER membrane-lipid particle (r_3728)
   lanosteryl oleate [endoplasmic reticulum membrane] → lanosteryl oleate [lipid particle]

3192. lanosteryl oleate transport, ER membrane-lipid particle (reversible) (r_3728_REV)
   lanosteryl oleate [lipid particle] → lanosteryl oleate [endoplasmic reticulum membrane]

3193. zymosteryl palmitoleate transport, ER membrane-lipid particle (r_3729)
   zymosteryl palmitoleate [endoplasmic reticulum membrane] → zymosteryl palmitoleate [lipid particle]

3194. zymosteryl palmitoleate transport, ER membrane-lipid particle (reversible) (r_3729_REV)
   zymosteryl palmitoleate [lipid particle] → zymosteryl palmitoleate [endoplasmic reticulum membrane]

3195. zymosteryl palmitoleate transport, ER membrane-cell envelope (r_3927)
   zymosteryl palmitoleate [endoplasmic reticulum membrane] → zymosteryl palmitoleate [cell envelope]

3196. zymosteryl palmitoleate transport, ER membrane-cell envelope (reversible) (r_3927_REV)
   zymosteryl palmitoleate [cell envelope] → zymosteryl palmitoleate [endoplasmic reticulum membrane]

3197. zymosteryl oleate transport, ER membrane-lipid particle (r_3730)
   zymosteryl oleate [endoplasmic reticulum membrane] → zymosteryl oleate [lipid particle]

3198. zymosteryl oleate transport, ER membrane-lipid particle (reversible) (r_3730_REV)
   zymosteryl oleate [lipid particle] → zymosteryl oleate [endoplasmic reticulum membrane]

3199. zymosteryl oleate transport, ER membrane-cell envelope (r_3928)
   zymosteryl oleate [endoplasmic reticulum membrane] → zymosteryl oleate [cell envelope]

3200. zymosteryl oleate transport, ER membrane-cell envelope (reversible) (r_3928_REV)
   zymosteryl oleate [cell envelope] → zymosteryl oleate [endoplasmic reticulum membrane]

3201. 1-acylglycerophosphocholine (16:0) transport, ER membrane-lipid particle (r_3747)
   1-acylglycerophosphocholine (16:0) [endoplasmic reticulum membrane] → 1-acylglycerophosphocholine (16:0) [lipid particle]

3202. 1-acylglycerophosphocholine (16:0) transport, ER membrane-lipid particle (reversible) (r_3747_REV)
   1-acylglycerophosphocholine (16:0) [lipid particle] → 1-acylglycerophosphocholine (16:0) [endoplasmic reticulum membrane]

3203. 1-acylglycerophosphocholine (16:1) transport, ER membrane-lipid particle (r_3748)
   1-acylglycerophosphocholine (16:1) [endoplasmic reticulum membrane] → 1-acylglycerophosphocholine (16:1) [lipid particle]

3204. 1-acylglycerophosphocholine (16:1) transport, ER membrane-lipid particle (reversible) (r_3748_REV)
   1-acylglycerophosphocholine (16:1) [lipid particle] → 1-acylglycerophosphocholine (16:1) [endoplasmic reticulum membrane]

3205. 1-acylglycerophosphocholine (18:0) transport, ER membrane-lipid particle (r_3749)
   1-acylglycerophosphocholine (18:0) [endoplasmic reticulum membrane] → 1-acylglycerophosphocholine (18:0) [lipid particle]

3206. 1-acylglycerophosphocholine (18:0) transport, ER membrane-lipid particle (reversible) (r_3749_REV)
   1-acylglycerophosphocholine (18:0) [lipid particle] → 1-acylglycerophosphocholine (18:0) [endoplasmic reticulum membrane]

3207. 1-acylglycerophosphocholine (18:1) transport, ER membrane-lipid particle (r_3750)
   1-acylglycerophosphocholine (18:1) [endoplasmic reticulum membrane] → 1-acylglycerophosphocholine (18:1) [lipid particle]

3208. 1-acylglycerophosphocholine (18:1) transport, ER membrane-lipid particle (reversible) (r_3750_REV)
   1-acylglycerophosphocholine (18:1) [lipid particle] → 1-acylglycerophosphocholine (18:1) [endoplasmic reticulum membrane]

3209. 1-acylglycerophosphoethanolamine (16:0) transport, ER membrane-lipid particle (r_3751)
   1-acylglycerophosphoethanolamine (16:0) [endoplasmic reticulum membrane] → 1-acylglycerophosphoethanolamine (16:0) [lipid particle]

3210. 1-acylglycerophosphoethanolamine (16:0) transport, ER membrane-lipid particle (reversible) (r_3751_REV)
   1-acylglycerophosphoethanolamine (16:0) [lipid particle] → 1-acylglycerophosphoethanolamine (16:0) [endoplasmic reticulum membrane]

3211. 1-acylglycerophosphoethanolamine (16:1) transport, ER membrane-lipid particle (r_3752)
   1-acylglycerophosphoethanolamine (16:1) [endoplasmic reticulum membrane] → 1-acylglycerophosphoethanolamine (16:1) [lipid particle]

3212. 1-acylglycerophosphoethanolamine (16:1) transport, ER membrane-lipid particle (reversible) (r_3752_REV)
   1-acylglycerophosphoethanolamine (16:1) [lipid particle] → 1-acylglycerophosphoethanolamine (16:1) [endoplasmic reticulum membrane]

3213. 1-acylglycerophosphoethanolamine (18:0) transport, ER membrane-lipid particle (r_3753)
   1-acylglycerophosphoethanolamine (18:0) [endoplasmic reticulum membrane] → 1-acylglycerophosphoethanolamine (18:0) [lipid particle]

3214. 1-acylglycerophosphoethanolamine (18:0) transport, ER membrane-lipid particle (reversible) (r_3753_REV)
   1-acylglycerophosphoethanolamine (18:0) [lipid particle] → 1-acylglycerophosphoethanolamine (18:0) [endoplasmic reticulum membrane]

3215. 1-acylglycerophosphoethanolamine (18:1) transport, ER membrane-lipid particle (r_3754)
   1-acylglycerophosphoethanolamine (18:1) [endoplasmic reticulum membrane] → 1-acylglycerophosphoethanolamine (18:1) [lipid particle]

3216. 1-acylglycerophosphoethanolamine (18:1) transport, ER membrane-lipid particle (reversible) (r_3754_REV)
   1-acylglycerophosphoethanolamine (18:1) [lipid particle] → 1-acylglycerophosphoethanolamine (18:1) [endoplasmic reticulum membrane]

3217. protein pseudoreaction (r_4047)
   0.527012 Ala-tRNA(Ala) + 0.184592 Arg-tRNA(Arg) + 0.11682 Asn-tRNA(Asn) + 0.341731 Asp-tRNA(Asp) + 0.00758126 Cys-tRNA(Cys) + 0.12107 Gln-tRNA(Gln) + 0.34667 Glu-tRNA(Glu) + 0.333575 Gly-tRNA(Gly) + 0.0761572 His-tRNA(His) + 0.22135 Ile-tRNA(Ile) + 0.340467 Leu-tRNA(Leu) + 0.328751 Lys-tRNA(Lys) + 0.0582379 Met-tRNA(Met) + 0.153808 Phe-tRNA(Phe) + 0.189187 Pro-tRNA(Pro) + 0.212964 Ser-tRNA(Ser) + 0.219857 Thr-tRNA(Thr) + 0.0326224 Trp-tRNA(Trp) + 0.117165 Tyr-tRNA(Tyr) + 0.30394 Val-tRNA(Val) → 0.527012 tRNA(Ala) + 0.184592 tRNA(Arg) + 0.11682 tRNA(Asn) + 0.341731 tRNA(Asp) + 0.00758126 tRNA(Cys) + 0.12107 tRNA(Gln) + 0.34667 tRNA(Glu) + 0.333575 tRNA(Gly) + 0.0761572 tRNA(His) + 0.22135 tRNA(Ile) + 0.340467 tRNA(Leu) + 0.328751 tRNA(Lys) + 0.0582379 tRNA(Met) + 0.153808 tRNA(Phe) + 0.189187 tRNA(Pro) + 0.212964 tRNA(Ser) + 0.219857 tRNA(Thr) + 0.0326224 tRNA(Trp) + 0.117165 tRNA(Tyr) + 0.30394 tRNA(Val) + protein  (cytoplasm)